One subsystem of Gut microbiome atlas model msp_0793, a genome-scale metabolic model of unclassified Clostridiales Family XIII. Incertae Sedis (metagenomic species pangenome msp_0793): 7 reactions.
The model file names no subsystems; reactions are grouped by the subsystem or pathway that their identifiers have in BiGG, VMH, KEGG or MetaCyc, so a group may be only a fragment of its pathway.

- NAD + CoA + Acetaldehyde -> NADH + Acetyl-CoA + H+ in the cytosol. acetaldehyde:NAD+ oxidoreductase (CoA-acetylating) (EC 1.2.1.10), no gene assigned.
- 2-Oxoglutarate + L-Phenylalanine <-> L-Glutamate + Phenylpyruvate in the cytosol. L-Phenylalanine:2-oxoglutarate aminotransferase (EC 2.6.1.1, 2.6.1.1, 2.6.1.9, 2.6.1.5, 2.6.1.57, 2.6.1.58, 2.6.1.9), no gene assigned.
- L-Phenylalanine + H+ -> CO2 + Phenethylamine in the cytosol. L-Phenylalanine carboxy-lyase (EC 4.1.1.28, 4.1.1.53), no gene assigned.
- S-Adenosyl-L-methionine + Caffeoyl-CoA -> S-Adenosyl-homocysteine + H+ + Feruloyl-CoA in the cytosol. S-Adenosyl-L-methionine:caffeoyl-CoA 3-O-methyltransferase (EC 2.1.1.104), no gene assigned.
- H2O + H+ + 2-Phenylacetamide <-> NH3 + PACT in the cytosol. 2-phenylacetamide amidohydrolase (EC 3.5.1.4), no gene assigned.
- ATP + CoA + PACT -> PPi + AMP + Phenylacetyl-CoA in the cytosol. Phenylacetate:CoA ligase (EC 6.2.1.30), no gene assigned.
- NADH + H+ + 3-Oxoadipyl-CoA -> NAD + (3S)-3-Hydroxyadipyl-CoA in the cytosol. (S)-3-hydroxyacyl-CoA:NAD+ oxidoreductase (EC 1.1.1.35), no gene assigned.

Subsystem: Phenylalanine metabolism